A KEGG organism pathway
Organism: Pantoea rwandensis (Prokaryotes > Bacteria > Enterobacteria > Pantoea)
Genes are placed on KEGG's reference pathway by orthology. The organism may not use every step.

Reaction sequence 1:
(1) D-Fructose 6-phosphate => D-Glucosamine 6-phosphate. L-Glutamine + D-Fructose 6-phosphate <=> L-Glutamate + D-Glucosamine 6-phosphate (R00768, EC 2.6.1.16). Catalysed by glutamine---fructose-6-phosphate transaminase (isomerizing): LH22_02330.
(2) D-Glucosamine 6-phosphate <=> alpha-D-Glucosamine 1-phosphate. alpha-D-Glucosamine 1-phosphate <=> D-Glucosamine 6-phosphate (R02060, EC 5.4.2.10). Catalysed by phosphoglucosamine mutase: glmM (LH22_19740).
(3) alpha-D-Glucosamine 1-phosphate => N-Acetyl-alpha-D-glucosamine 1-phosphate. Acetyl-CoA + alpha-D-Glucosamine 1-phosphate <=> CoA + N-Acetyl-alpha-D-glucosamine 1-phosphate (R05332, EC 2.3.1.157). Catalysed by bifunctional UDP-N-acetylglucosamine pyrophosphorylase / glucosamine-1-phosphate N-acetyltransferase: glmU (LH22_02335).
(4) N-Acetyl-alpha-D-glucosamine 1-phosphate => UDP-N-acetyl-alpha-D-glucosamine. UTP + N-Acetyl-alpha-D-glucosamine 1-phosphate <=> Diphosphate + UDP-N-acetyl-alpha-D-glucosamine (R00416, EC 2.7.7.23). Catalysed by bifunctional UDP-N-acetylglucosamine pyrophosphorylase / glucosamine-1-phosphate N-acetyltransferase: glmU.
(5) UDP-N-acetyl-alpha-D-glucosamine => UDP-N-acetyl-3-(1-carboxyvinyl)-D-glucosamine. Phosphoenolpyruvate + UDP-N-acetyl-alpha-D-glucosamine <=> UDP-N-acetyl-3-(1-carboxyvinyl)-D-glucosamine + Orthophosphate (R00660, EC 2.5.1.7). Catalysed by UDP-N-acetylglucosamine 1-carboxyvinyltransferase: LH22_19880.
(6) UDP-N-acetyl-3-(1-carboxyvinyl)-D-glucosamine => UDP-N-acetylmuramate. UDP-N-acetylmuramate + NAD+ <=> UDP-N-acetyl-3-(1-carboxyvinyl)-D-glucosamine + NADH + H+ (R03191, EC 1.3.1.98). Catalysed by UDP-N-acetylmuramate dehydrogenase: murB (LH22_01225). Alternatively: UDP-N-acetylmuramate + NADP+ <=> UDP-N-acetyl-3-(1-carboxyvinyl)-D-glucosamine + NADPH + H+ (R03192, EC 1.3.1.98). Catalysed by UDP-N-acetylmuramate dehydrogenase: murB.

Reaction sequence 2:
(1) alpha-D-Glucose => alpha-D-Glucose 6-phosphate. ATP + alpha-D-Glucose <=> ADP + alpha-D-Glucose 6-phosphate (R01786, EC 2.7.1.2). Catalysed by glucokinase: glk (LH22_08520).
(2) alpha-D-Glucose 6-phosphate <=> D-Glucose 1-phosphate. D-Glucose 1-phosphate <=> alpha-D-Glucose 6-phosphate (R00959, EC 5.4.2.2). Catalysed by phosphoglucomutase: LH22_16695.
(3) D-Glucose 1-phosphate <=> UDP-glucose. UTP + D-Glucose 1-phosphate <=> Diphosphate + UDP-glucose (R00289, EC 2.7.7.9). Catalysed by UTP--glucose-1-phosphate uridylyltransferase: LH22_09655, LH22_11695.

Reaction sequence 3:
(1) alpha-D-Galactose => alpha-D-Galactose 1-phosphate. ATP + alpha-D-Galactose <=> ADP + alpha-D-Galactose 1-phosphate (R01092, EC 2.7.1.6). Catalysed by galactokinase: LH22_16455.
(2) alpha-D-Galactose 1-phosphate <=> UDP-alpha-D-galactose. UDP-glucose + alpha-D-Galactose 1-phosphate <=> D-Glucose 1-phosphate + UDP-alpha-D-galactose (R00955, EC 2.7.7.12). Catalysed by UDPglucose--hexose-1-phosphate uridylyltransferase: LH22_16450.

Reaction sequence 4:
(1) UDP-glucose => UDP-glucuronate. UDP-glucose + H2O + 2 NAD+ <=> UDP-glucuronate + 2 NADH + 2 H+ (R00286, EC 1.1.1.22). Catalysed by UDPglucose 6-dehydrogenase: LH22_06275, LH22_11700.
(2) UDP-glucuronate <=> UDP-D-galacturonate (R01385, EC 5.1.3.6). Catalysed by UDP-glucuronate 4-epimerase: LH22_11705.

Further reactions:
* D-Fructose 6-phosphate <=> D-Mannose 6-phosphate. D-Mannose 6-phosphate <=> D-Fructose 6-phosphate (R00772, EC 5.3.1.8). Catalysed by mannose-6-phosphate isomerase: LH22_13495.
* UDP-glucose <=> UDP-alpha-D-galactose (R00291, EC 5.1.3.2). Catalysed by UDP-glucose 4-epimerase: LH22_09660, LH22_09710.
* D-Glucosamine 6-phosphate => D-Fructose 6-phosphate. D-Glucosamine 6-phosphate + H2O <=> D-Fructose 6-phosphate + Ammonia (R00765, EC 3.5.99.6). Catalysed by glucosamine-6-phosphate deaminase: nagB (LH22_16740), LH22_17880.
* UDP-N-acetyl-alpha-D-glucosamine <=> UDP-N-acetyl-D-mannosamine (R00420, EC 5.1.3.14). Catalysed by UDP-N-acetylglucosamine 2-epimerase (non-hydrolysing): LH22_01550.
* N-Acetyl-D-glucosamine 6-phosphate => D-Glucosamine 6-phosphate. N-Acetyl-D-glucosamine 6-phosphate + H2O <=> D-Glucosamine 6-phosphate + Acetate (R02059, EC 3.5.1.25). Catalysed by N-acetylglucosamine-6-phosphate deacetylase: nagA (LH22_16745), LH22_17875.
* N-Acetyl-D-glucosamine => N-Acetyl-D-glucosamine 6-phosphate. Protein N(pi)-phospho-L-histidine + N-Acetyl-D-glucosamine <=> Protein histidine + N-Acetyl-D-glucosamine 6-phosphate (R05199, EC 2.7.1.193). Catalysed by sugar PTS system EIIA component: LH22_08370; N-acetylglucosamine PTS system EIICBA or EIICB component: LH22_16735.
* D-Glucosamine => D-Glucosamine 6-phosphate. ATP + D-Glucosamine <=> ADP + D-Glucosamine 6-phosphate (R01961, EC 2.7.1.8). Catalysed by glucosamine kinase: LH22_00365.
* Chitobiose => N-Acetyl-D-glucosamine. Chitobiose + H2O <=> 2 N-Acetyl-D-glucosamine (R00022, EC 3.2.1.52). Catalysed by beta-N-acetylhexosaminidase: LH22_14695; hexosaminidase: LH22_19615.
* N-Acetylmuramic acid 6-phosphate <=> N-Acetyl-D-glucosamine 6-phosphate. (R)-Lactate + N-Acetyl-D-glucosamine 6-phosphate <=> N-Acetylmuramic acid 6-phosphate + H2O (R08555, EC 4.2.1.126). Catalysed by N-acetylmuramic acid 6-phosphate etherase: murQ (LH22_00515).
* N-Acetylmuramate => N-Acetylmuramic acid 6-phosphate. N-Acetylmuramate + Protein N(pi)-phospho-L-histidine <=> N-Acetylmuramic acid 6-phosphate + Protein histidine (R08559, EC 2.7.1.192). Catalysed by sugar PTS system EIIA component: LH22_08370; N-acetylmuramic acid PTS system EIICB component: murP (LH22_00510).
* alpha-D-Glucose 6-phosphate <=> beta-D-Fructose 6-phosphate (R02740, EC 5.3.1.9). Catalysed by glucose-6-phosphate isomerase: pgi (LH22_01000).
* alpha-D-Glucose 6-phosphate <=> D-Fructose 6-phosphate (R13199, EC 5.3.1.9). Catalysed by glucose-6-phosphate isomerase: pgi.
* D-Glucose 1-phosphate <=> ADP-glucose. ATP + D-Glucose 1-phosphate <=> Diphosphate + ADP-glucose (R00948, EC 2.7.7.27). Catalysed by glucose-1-phosphate adenylyltransferase: glgC (LH22_00965).
* D-Glucose 1-phosphate => dTDP-glucose. dTTP + D-Glucose 1-phosphate <=> Diphosphate + dTDP-glucose (R02328, EC 2.7.7.24). Catalysed by glucose-1-phosphate thymidylyltransferase: LH22_01535, LH22_06305, LH22_09675.
* D-Mannose => D-Mannose 6-phosphate. Protein N(pi)-phospho-L-histidine + D-Mannose <=> Protein histidine + D-Mannose 6-phosphate (R02630, EC 2.7.1.191). Catalysed by mannose PTS system EIIAB component: LH22_11435; mannose PTS system EIIC component: LH22_11430; mannose PTS system EIID component: LH22_11425.
* D-Fructose => D-Fructose 6-phosphate. ATP + D-Fructose <=> ADP + D-Fructose 6-phosphate (R00760, EC 2.7.1.4). Catalysed by fructokinase: LH22_17810.
* D-Glucose => alpha-D-Glucose 6-phosphate. Protein N(pi)-phospho-L-histidine + D-Glucose <=> Protein histidine + alpha-D-Glucose 6-phosphate (R02738, EC 2.7.1.199). Catalysed by sugar PTS system EIIA component: LH22_08370; glucose PTS system EIICB or EIICBA component: LH22_14730; maltose/glucose PTS system EIICB component: LH22_11990, LH22_13510.

The pathway described above: Amino sugar and nucleotide sugar metabolism - Pantoea rwandensis
KEGG pathway kln00520
Class: Metabolism > Glycan biosynthesis and metabolism

Modules complete in this genome:
* UDP-Glc biosynthesis, Glc => UDP-Glc (M00549)
* UDP-Gal biosynthesis, Gal => UDP-Gal (M00554)
* UDP-GlcNAc biosynthesis, prokaryotes, Fru-6P => UDP-GlcNAc (M00909)
* UDP-MurNAc biosynthesis, Fru-6P => UDP-MurNAc (M00995)
* UDP-GlcA/GalA biosynthesis, UDP-Glc => UDP-GlcA => UDP-GalA (M00999)
